AGORA2 Streptococcus sp I P16: Folate metabolism
Organism: Streptococcus sp I P16
22 reactions and 16 genes.

reaction | equation | compartment | EC | gene rule | PMID
4-amino-4-deoxychorismate synthase | chorismate + L-glutamine => 4-amino-4-deoxychorismate + L-glutamate | cytosol | 2.6.1.85 | 1156433.4.peg.1474 or 1156433.4.peg.1136 or 1156433.4.peg.1136 | -
4-aminobenzoate synthase | 4-amino-4-deoxychorismate => 4-Aminobenzoate + proton + Pyruvate | cytosol | 4.1.3.38 | 1156433.4.peg.1474 | -
dihydropteroate synthase | 2-Amino-4-hydroxy-6-hydroxymethyl-7,8-dihydropteridine + 4-Aminobenzoate => Dihydropteroate + Water | cytosol | 2.5.1.15 | 1156433.4.peg.46 | -
dihydrofolate synthase | ATP + Dihydropteroate + L-glutamate => ADP + 7,8-Dihydrofolate + proton + hydrogenphosphate | cytosol | 6.3.2.12 | (1156433.4.peg.1743 or 1156433.4.peg.47) and (1156433.4.peg.1743 or 1156433.4.peg.47) | -
dihydrofolate reductase | 7,8-Dihydrofolate + Nicotinamide adenine dinucleotide phosphate <=> Folate + Nicotinamide adenine dinucleotide phosphate - reduced | cytosol | 1.5.1.3 | 1156433.4.peg.862 or 1156433.4.peg.1533 | -
Dihydrofolate Reductase | 7,8-Dihydrofolate + proton + Nicotinamide adenine dinucleotide phosphate - reduced <=> Nicotinamide adenine dinucleotide phosphate + 5,6,7,8-Tetrahydrofolate | cytosol | 1.5.1.3 | 1156433.4.peg.862 or 1156433.4.peg.1533 | -
TetrahydrofolateL-glutamate gamma-ligase (ADP-forming) | ATP + L-glutamate + 5,6,7,8-Tetrahydrofolate => ADP + proton + hydrogenphosphate + Tetrahydrofolyl-[Glu](2) | cytosol | 6.3.2.17 | (1156433.4.peg.1743 or 1156433.4.peg.47) and (1156433.4.peg.1743 or 1156433.4.peg.47) | -
Formate-Tetrahydrofolate Ligase | ATP + Formate + 5,6,7,8-Tetrahydrofolate => 10-Formyltetrahydrofolate + ADP + hydrogenphosphate | cytosol | 6.3.2.17 | 1156433.4.peg.773 or 1156433.4.peg.1463 | -
Folylpolyglutamate Synthetase (10Fthf) | 10-Formyltetrahydrofolate + ATP + 4 L-glutamate => 10-formyltetrahydrofolate-[Glu](5) + ADP + 3 Water + proton + hydrogenphosphate | cytosol | 6.3.2.17 | (1156433.4.peg.1743 or 1156433.4.peg.47) and (1156433.4.peg.1743 or 1156433.4.peg.47) | -
Methenyltetrahydrofolate Cyclohydrolase | Water + 5,10-Methenyltetrahydrofolate <=> 10-Formyltetrahydrofolate + proton | cytosol | 3.5.4.9 | (1156433.4.peg.365 and 1156433.4.peg.365) or (1156433.4.peg.773 or 1156433.4.peg.1463) | -
Glutamate formiminotransferase (EC 2.1.2.5) @ Glutamate formyltransferase | 5-Formiminotetrahydrofolate + L-glutamate <=> N-Formimidoyl-L-glutamate + proton + 5,6,7,8-Tetrahydrofolate | cytosol | 2.1.2.5 | 1156433.4.peg.1461 | -
dihydropteroate synthase | 2-Amino-4-hydroxy-6-hydroxymethyl-7,8-dihydropteridine diphosphate + 4-Aminobenzoate => Dihydropteroate + Diphosphate | cytosol | 2.5.1.15 | 1156433.4.peg.46 | -
dihydroneopterin aldolase | Dihydroneopterin => 2-Amino-4-hydroxy-6-hydroxymethyl-7,8-dihydropteridine + glycolaldehyde | cytosol | 4.1.2.25 | 1156433.4.peg.49 | -
2-amino-4-hydroxy-6-hydroxymethyldihydropteridine diphosphokinase | 2-Amino-4-hydroxy-6-hydroxymethyl-7,8-dihydropteridine + ATP => 2-Amino-4-hydroxy-6-hydroxymethyl-7,8-dihydropteridine diphosphate + AMP + proton | cytosol | 2.7.6.3 | 1156433.4.peg.49 | -
Formiminotetrahydrofolate Cyclodeaminase (Ec 4.3.1.4) | 5-Formiminotetrahydrofolate + 2 proton <=> 5,10-Methenyltetrahydrofolate + Ammonium | cytosol | 3.2.1.18 | 1156433.4.peg.1462 | -
Methylenetetrahydrofolate Dehydrogenase (NADP) | 5,10-Methylenetetrahydrofolate + Nicotinamide adenine dinucleotide phosphate <=> 5,10-Methenyltetrahydrofolate + Nicotinamide adenine dinucleotide phosphate - reduced | cytosol | 1.5.1.5 | 1156433.4.peg.365 and 1156433.4.peg.365 | -
5-Formethyltetrahydrofolate Cyclo-Ligase | 5-formyltetrahydrofolate(2-) + ATP => ADP + 5,10-Methenyltetrahydrofolate + hydrogenphosphate | cytosol | 6.3.3.2 | 1156433.4.peg.1669 | -
methylenetetrahydrofolate reductase NADPH2 | 5-Methyltetrahydrofolate + Nicotinamide adenine dinucleotide phosphate <=> 2 proton + 5,10-Methylenetetrahydrofolate + Nicotinamide adenine dinucleotide phosphate - reduced | cytosol | 1.5.1.20 | 1156433.4.peg.1469 | -
GTP 7, 8-8, 9-Dihydrolase | GTP + Water => Formamidopyrimidine nucleoside triphosphate | cytosol | 3.5.4.16 | 1156433.4.peg.48 | -
Formamidopyrimidine Nucleoside Triphosphate 7, 8-8, 9-Dihydrolase | Formamidopyrimidine nucleoside triphosphate + Water => 2,5-Diaminopyrimidine nucleoside triphosphate + Formate + proton | cytosol | 3.5.4.16 | 1156433.4.peg.48 | -
GTP 7, 8-8, 9-Dihydrolase | 2,5-Diaminopyrimidine nucleoside triphosphate => 2,5-Diamino-6-(5-triphosphoryl-3,4-trihydroxy-2-oxopentyl)- amino-4-oxopyrimidine | cytosol | 3.5.4.16 | 1156433.4.peg.48 | -
2-Amino-4-Hydroxy-6- (Erythro-1, 2, 3-Trihydroxypropyl) Dihydropteridine Triphosphate 7, 8-8, 9-Dihydrolase | 7,8-dihydroneopterin 3-triphosphate(4-) + Water => 2,5-Diamino-6-(5-triphosphoryl-3,4-trihydroxy-2-oxopentyl)- amino-4-oxopyrimidine | cytosol | 3.5.4.16 | 1156433.4.peg.48 | -

Genes: 1156433.4.peg.1474, 1156433.4.peg.1136, 1156433.4.peg.862, 1156433.4.peg.1533, 1156433.4.peg.1743, 1156433.4.peg.47, 1156433.4.peg.49, 1156433.4.peg.46, 1156433.4.peg.1462, 1156433.4.peg.1669, 1156433.4.peg.773, 1156433.4.peg.1463, 1156433.4.peg.1461, 1156433.4.peg.1469, 1156433.4.peg.365, 1156433.4.peg.48